2213046.3 (emmamglass/ProbioticsAndWomensHealth): Ubiquinone and other terpenoid-quinone biosynthesis
Organism: Robertkochia solimangrovi
25 reactions and 31 genes.
The model file names no subsystems; reactions are grouped by the subsystem or pathway that their identifiers have in BiGG, VMH, KEGG or MetaCyc, so a group may be only a fragment of its pathway.
The model names genes by KEGG entries, such as nas:GCU68_11595. These are probably homologs, not this organism's own genes.

reaction | equation | compartment | EC | gene rule | PMID
rxn15783_c: R08774 | S-Adenosyl-L-methionine + 2-Polyprenyl-6-methoxy-1,4-benzoquinone <=> 2-Polyprenyl-3-methyl-6-methoxy-1,4-benzoquinone + S-Adenosyl-homocysteine + H+ | cytosol | 2.1.1.201 | nas:GCU68_11595 or plm:Plim_1181 or fmr:Fuma_01450 or mbak:MSBR3_0525 or gaa:HX109_09935 or aep:AMC99_01272 or dcb:C3Y92_07435 | -
rxn06831_c: S-Adenosyl-L-Methione:Demethylmenaquinone Methyltransferase | 2dmmq7 + S-Adenosyl-L-methionine <=> mql7 + S-Adenosyl-homocysteine + H+ | cytosol | 2.1.1.163 | nas:GCU68_11595 or plm:Plim_1181 or fmr:Fuma_01450 or mbak:MSBR3_0525 or gaa:HX109_09935 or aep:AMC99_01272 or dcb:C3Y92_07435 | -
rxn16584_c: S-adenosyl-L-methione:demethylmenaquinol methyltransferase | Demethylmenaquinol + S-Adenosyl-L-methionine <=> Menaquinol + S-Adenosyl-homocysteine + H+ | cytosol | 2.1.1.163 | nas:GCU68_11595 or plm:Plim_1181 or fmr:Fuma_01450 or mbak:MSBR3_0525 or gaa:HX109_09935 or aep:AMC99_01272 or dcb:C3Y92_07435 | -
rxn32357_c: R05614 | 2-Octaprenyl-3-methyl-5-hydroxy-6-methoxy-1,4-benzoquinone + S-Adenosyl-L-methionine <=> Ubiquinone-8 + S-Adenosyl-homocysteine + 3 H+ | cytosol | 2.1.1.64 | taw:EI545_06380 | -
rxn03395_c: S-Adenosyl-L-Methionine:3-(All-Trans-Octaprenyl)Benzene-1,2-Diol 2-O-Methyltransferase | 2-Octaprenyl-6-hydroxyphenol + S-Adenosyl-L-methionine <=> 2-Octaprenyl-6-methoxyphenol + S-Adenosyl-homocysteine + H+ | cytosol | 2.1.1.222 | taw:EI545_06380 | -
rxn33220_c: S-Adenosyl-L-Methionine:3-Polyprenylcatechol 1-O-Methyltransferase; | 3-Polyprenylcatechol + S-Adenosyl-L-methionine <=> 2-Polyprenyl-6-methoxyphenol + S-Adenosyl-homocysteine + H+ | cytosol | 2.1.1.-, 2.1.1.222 | taw:EI545_06380 | -
rxn15785_c: R08781 | 2-Polyprenyl-3-methyl-5-hydroxy-6-methoxy-1,4-benzoquinone + S-Adenosyl-L-methionine <=> S-Adenosyl-homocysteine + Q | cytosol | 2.1.1.114, 2.1.1.64 | taw:EI545_06380 | -
rxn16837_c: peptidyl-glutamate 4-carboxylase (menaquinone-epoxidizing) | 2,3-Epoxymenaquinone + Gla protein + H2O + H+ <=> Gla protein precursor + O2 + CO2 + Menaquinol | cytosol | 4.1.1.90 | gaa:HX109_07995 | -
rxn11156_c: Nadh:Menaquinone Oxidoreductase | NADH + H+ + mql7 <=> NAD + Menaquinol | cytosol | 1.6.5.2 | spik:EXU85_09030 or das:Daes_0512 or poa:CW731_02925 | -
rxn12005_c: Peptidyl-Glutamate 4-Carboxylase (2-Methyl-3-Phytyl-1,4-Naphthoquinone-Epoxidizing) | Vitamin K1 oxide + H2O + H+ + Gla protein <=> Phytonadiol + O2 + CO2 + Gla protein precursor | cytosol | 4.1.1.90 | gaa:HX109_07995 | -
rxn03397_c | 2-Octaprenyl-6-methoxy-1,4-benzoquinone + S-Adenosyl-L-methionine => 2-Octaprenyl-3-methyl-6-methoxy-1,4-benzoquinone + S-Adenosyl-homocysteine + H+ | cytosol | 2.1.1.201 | nas:GCU68_11595 or plm:Plim_1181 or fmr:Fuma_01450 or mbak:MSBR3_0525 or gaa:HX109_09935 or aep:AMC99_01272 or dcb:C3Y92_07435 | -
rxn19940_c: Menf | Chorismate <=> Isochorismate | cytosol | 5.4.4.2, 5.4.99.6 | gaa:HX109_13465 | -
rxn17648_c: Sephchc Synthase | 2-Oxoglutarate + H+ + Isochorismate => CO2 + 2-Succinyl-5-enolpyruvyl-6-hydroxy-3-cyclohexene-1-carboxylate | cytosol | 2.2.1.9 | tpi:TREPR_2540 or gaa:HX109_13470 | -
rxn25492_c: 5-Enolpyruvoyl-6-Hydroxy-2-Succinylcyclohex-3-Ene-1-Carboxylate Pyruvate-Lyase [(1R,6R)-6-Hydroxy-2-Succinylcyclohexa-2,4-Diene-1-Carboxylate-Forming] | 2-Succinyl-5-enolpyruvyl-6-hydroxy-3-cyclohexene-1-carboxylate => Pyruvate + SHCHC | cytosol | 4.2.99.20 | elt:FGE20_06370 or pof:GS400_15565 or bae:BATR1942_13215 or gyc:GYMC61_0569 | -
rxn20471_c: (1R,6R)-6-hydroxy-2-succinylcyclohexa-2,4-diene-1-carboxylate hydrolyase (2-succinylbenzoate-forming) | SHCHC => H2O + Succinylbenzoate | cytosol | 4.2.1.113 | gaa:HX109_15675 | -
rxn02831_c: O-Succinylbenzoate:CoA ligase (AMP-forming) | Succinylbenzoate + ATP + CoA => Succinylbenzoyl-CoA + PPi + AMP + H+ | cytosol | 6.2.1.26 | gaa:HX109_15665 | -
rxn32673_c: Naphthoate Synthase | H+ + Succinylbenzoyl-CoA <=> H2O + 1,4-Dihydroxy-2-naphthoyl-CoA | cytosol | 4.1.3.36 | fbt:D770_21375 | -
rxn25494_c: 1,4-dihydroxy-2-naphthoyl-CoA hydrolase | 1,4-Dihydroxy-2-naphthoyl-CoA + H2O => 1-4-Dihydroxy-2-naphthoate + CoA + H+ | cytosol | 3.1.2.28 | ndo:DDD_3390 | -
rxn04673_c: rxn04673 | Phytyl diphosphate + 1-4-Dihydroxy-2-naphthoate => Demethylphylloquinone + CO2 + PPi + 2 H+ | cytosol | 2.5.1.- | gaa:HX109_13495 | -
rxn04674_c: rxn04674 | Demethylphylloquinone + S-Adenosyl-L-methionine => Vitamin K1 + S-Adenosyl-homocysteine + H+ | cytosol | 2.1.1.163 | nas:GCU68_11595 or plm:Plim_1181 or fmr:Fuma_01450 or mbak:MSBR3_0525 or gaa:HX109_09935 or aep:AMC99_01272 or dcb:C3Y92_07435 | -
rxn37937_c: Tyrosine Transaminase | L-Tyrosine + 2-Oxoglutarate <=> L-Glutamate + p-hydroxyphenylpyruvate | cytosol | 2.6.1.1, 2.6.1.5, 2.6.1.57 | gaa:HX109_02580 or gaa:HX109_09950 or prn:BW723_07335 or gaa:HX109_14735 | -
rxn37995_c: 4-Hydroxyphenylpyruvate-Dioxygenase-Rxn.E | O2 + p-hydroxyphenylpyruvate => CO2 + Homogentisate | cytosol | 1.13.11.27 | gaa:HX109_07245 | -
rxn00965_c: 4-Hydroxybenzoyl-CoA hydrolase | 4-Hydroxybenzoyl-CoA + H2O => CoA + H+ + 4-Hydroxybenzoate | cytosol | 3.1.2.23 | cmai:BFX80_09195 | -
rxn03893_c: All-Trans-Octaprenyl-Diphosphate:4-Hydroxybenzoate 3-Octaprenyltransferase | 4-Hydroxybenzoate + Farnesylfarnesylgeraniol => 3-Octaprenyl-4-hydroxybenzoate + PPi + H+ | cytosol | 2.5.1.-, 2.5.1.39 | gaa:HX109_04210 | -
rxn11643_c: Polyisopentenylpyrolinate:4-hydroxybenzoate nonaprenyltransferase | Polyprenyl diphosphate + 4-Hydroxybenzoate <=> 4-Hydroxy-3-polyprenylbenzoate + PPi + H+ | cytosol | 2.5.1.-, 2.5.1.39 | gaa:HX109_04210 | -

Genes: nas:GCU68_11595, plm:Plim_1181, fmr:Fuma_01450, mbak:MSBR3_0525, gaa:HX109_09935, aep:AMC99_01272, dcb:C3Y92_07435, elt:FGE20_06370, pof:GS400_15565, bae:BATR1942_13215, gyc:GYMC61_0569, gaa:HX109_07995, gaa:HX109_13465, gaa:HX109_04210, taw:EI545_06380, ndo:DDD_3390, spik:EXU85_09030, das:Daes_0512, poa:CW731_02925, gaa:HX109_15665, gaa:HX109_02580, gaa:HX109_09950, prn:BW723_07335, gaa:HX109_14735, tpi:TREPR_2540, gaa:HX109_13470, gaa:HX109_15675, cmai:BFX80_09195, fbt:D770_21375, gaa:HX109_13495, gaa:HX109_07245